# Cell wall organisation > cutin and suberin > cutin polyester biosynthesis > cutin synthase (DCR)

Organism: Glycine max
Source: MapMan bin assignment (PLAZA 5.0)

Genes assigned to this bin (2):
- LOC100790669 (BAHD acyltransferase DCR)
- LOC100818158 (BAHD acyltransferase DCR)

Identifier: 21.9.5.3
Parent bin: Cell wall organisation > cutin and suberin > cutin polyester biosynthesis
